Heparin biosynthesis in Probosciger aterrimus

Class: Glycan metabolism. Proteins placed by automatic annotation (unreviewed entries).

Member: heparosan-N-sulfate-glucuronate 5-epimerase (EC 5.1.3.17). Genes: Glce (PROATE_R05308, A0A7K5FLQ0)
  [heparosan-N-sulfate](n) = [heparan-N-sulfate](n) [RHEA:20197]
Member: [heparan sulfate]-glucosamine N-sulfotransferase (EC 2.8.2.8). Genes: Ndst1 (PROATE_R05909, A0A7K5F873)
  alpha-D-glucosaminyl-[heparan sulfate](n) + 3'-phosphoadenylyl sulfate = N-sulfo-alpha-D-glucosaminyl-[heparan sulfate](n) + adenosine 3',5'-bisphosphate + 2 H(+) [RHEA:21980]
Other members. Genes: Ndst2 (PROATE_R06008, A0A7K5F1K3), Ndst4 (PROATE_R00499, A0A7K5FB77)
